Organism: Utricularia gibba
Source: MapMan bin assignment (PLAZA 5.0)

Genes assigned to this bin (2):
- unitig_0.g1675
- unitig_748.g7013

MapMan bin: Photosynthesis > photophosphorylation > photosystem II > assembly > assembly factor (RBD1)
Identifier: 1.1.1.3.15
Parent bin: Photosynthesis > photophosphorylation > photosystem II > assembly
